Lipoprotein biosynthesis (signal peptide cleavage) in Tenacibaculum aiptasiae

Class: Protein modification. Proteins placed by automatic annotation (unreviewed entries).

Other members. Genes: lspA (F7018_02755, A0A7J5AT38)
